UDP-alpha-D-glucuronate biosynthesis in Leptospirillum ferrooxidans C2-3

Class: Nucleotide-sugar biosynthesis. Proteins placed by automatic annotation (unreviewed entries).

Sub-pathway: UDP-alpha-D-glucuronate from UDP-alpha-D-glucose
Step 1 of 1: UDP-glucose 6-dehydrogenase (EC 1.1.1.22). Genes: LFE_1041 (I0IN95)
  UDP-alpha-D-glucose + 2 NAD(+) + H2O = UDP-alpha-D-glucuronate + 2 NADH + 3 H(+) [RHEA:23596]
